One subsystem of EMBL GEMs Acidocella facilis ATCC 35904, a genome-scale metabolic model of Acidocella facilis ATCC 35904: 9 reactions and 7 genes.
The model file names no subsystems; reactions are grouped by the subsystem or pathway that their identifiers have in BiGG, VMH, KEGG or MetaCyc, so a group may be only a fragment of its pathway.

reaction | equation | compartment | EC | gene rule | PMID
Dihydroxy acid dehydratase  2 3 dihydroxy 3 methylpentanoate | (R)-2,3-Dihydroxy-3-methylpentanoate -> H2O + R 2 Oxo 3 methylpentanoate | cytosol | - | WP_026440598.1 | -
Isoleucine dehydrogenase | H2O + L-Isoleucine + NAD+ <-> H+ + NADH + Ammonium + R 2 Oxo 3 methylpentanoate | cytosol | 1.4.1.20, 1.4.1.9 | - | -
3 hydroxyisobutyrate dehydrogenase | NAD+ + 3-Hydroxy-2-methylpropanoate -> H+ + NADH + 2R 2 Methyl 3 oxopropanoate | cytosol | - | WP_026438652.1 | -
Imidazoleglycerol phosphate dehydratase | D-erythro-1-(Imidazol-4-yl)glycerol 3-phosphate + H+ -> H2O + 3-(Imidazol-4-yl)-2-oxopropyl phosphate | cytosol | 4.2.1.19 | WP_008492945.1 | -
Histidinol phosphate transaminase | L-Glutamate + 3-(Imidazol-4-yl)-2-oxopropyl phosphate -> 2-Oxoglutarate + H+ + L-Histidinol phosphate | cytosol | 2.6.1.9 | WP_008491995.1 or WP_026438677.1 | -
Methylmalonate semialdehyde dehydrogenase  acylating | CoA + NAD+ + S Methylmalonate semialdehyde -> CO2 + NADH + Propanoyl-CoA | cytosol | - | - | -
Ornithine carbamoyltransferase | Carbamoyl phosphate + L Ornithine <-> L-Citrulline + H+ + Phosphate | cytosol | 2.1.3.3 | WP_026439130.1 | -
L methionine S oxide reductase  trdrd | Reduced thioredoxin + L Methionine S oxide -> H2O + L-Methionine + Oxidized thioredoxin | cytosol | 1.8.4.13, 1.8.4.14 | WP_026438883.1 | -
L methionine S oxide reductase  H2O2 | Hydrogen peroxide + L-Methionine -> H2O + L Methionine S oxide | cytosol | - | WP_026438883.1 | -

Genes: WP_026440598.1, WP_026438652.1, WP_008491995.1, WP_026438677.1, WP_008492945.1, WP_026438883.1, WP_026439130.1

Subsystem: Amino acids and related molecules